# Citrate cycle (TCA cycle) - Bartonella harrusi
KEGG pathway bhar00020
Organism: Bartonella harrusi (Prokaryotes > Bacteria > Alphaproteobacteria > Bartonella)
The steps and any description are KEGG's general ones. This genome's genes are matched to them by orthology.
Only part of this genome's gene assignments is listed here.
Class: Metabolism > Carbohydrate metabolism

[Citrate cycle, second carbon oxidation, 2-oxoglutarate => oxaloacetate (module M00011, complete in this genome)]
Step 1: 2-Oxoglutarate + Enzyme N6-(lipoyl)lysine => [Dihydrolipoyllysine-residue succinyltransferase] S-succinyldihydrolipoyllysine. Reaction R00621 then R03316 or R01700.
Step 2: [Dihydrolipoyllysine-residue succinyltransferase] S-succinyldihydrolipoyllysine <=> Succinyl-CoA + Enzyme N6-(dihydrolipoyl)lysine. Succinyl-CoA + Enzyme N6-(dihydrolipoyl)lysine <=> CoA + [Dihydrolipoyllysine-residue succinyltransferase] S-succinyldihydrolipoyllysine (R02570, EC 2.3.1.61). Catalysed by 2-oxoglutarate dehydrogenase E2 component (dihydrolipoamide succinyltransferase): odhB (NMK50_09715).
Step 3: Enzyme N6-(dihydrolipoyl)lysine <=> Enzyme N6-(lipoyl)lysine. Enzyme N6-(dihydrolipoyl)lysine + NAD+ <=> Enzyme N6-(lipoyl)lysine + NADH + H+ (R07618, EC 1.8.1.4). Catalysed by dihydrolipoyl dehydrogenase: lpdA (NMK50_01900), lpdA (NMK50_09710).
Step 4: Succinyl-CoA <=> Succinate. ATP + Succinate + CoA <=> ADP + Orthophosphate + Succinyl-CoA (R00405, EC 6.2.1.5). Catalysed by succinyl-CoA synthetase alpha subunit: sucD (NMK50_09725); succinyl-CoA synthetase beta subunit: sucC (NMK50_09730).
Step 5: Succinate <=> Fumarate. Quinone + Succinate <=> Hydroquinone + Fumarate (R02164, EC 1.3.5.1). Catalysed by succinate dehydrogenase flavoprotein subunit: sdhA (NMK50_09345); succinate dehydrogenase cytochrome b subunit: sdhC (NMK50_09355); succinate dehydrogenase membrane anchor subunit: sdhD (NMK50_09350).
Step 6: Fumarate <=> (S)-Malate. (S)-Malate <=> Fumarate + H2O (R01082, EC 4.2.1.2). Catalysed by fumarate hydratase, class II: fumC (NMK50_07770).
Step 7: (S)-Malate <=> Oxaloacetate. (S)-Malate + NAD+ <=> Oxaloacetate + NADH + H+ (R00342, EC 1.1.1.37). Catalysed by malate dehydrogenase: mdh (NMK50_09735).

[Pyruvate oxidation, pyruvate => acetyl-CoA (module M00307, complete in this genome)]
Step 1: Pyruvate + Thiamin diphosphate => 2-(alpha-Hydroxyethyl)thiamine diphosphate. Pyruvate + Thiamin diphosphate <=> 2-(alpha-Hydroxyethyl)thiamine diphosphate + CO2 (R00014, EC 1.2.4.1). Catalysed by pyruvate dehydrogenase E1 component subunit alpha: pdhA (NMK50_01885); pyruvate dehydrogenase E1 component subunit beta: NMK50_01890.
Step 2: 2-(alpha-Hydroxyethyl)thiamine diphosphate + Enzyme N6-(lipoyl)lysine <=> [Dihydrolipoyllysine-residue acetyltransferase] S-acetyldihydrolipoyllysine + Thiamin diphosphate (R03270, EC 1.2.4.1). Catalysed by pyruvate dehydrogenase E1 component subunit alpha: pdhA; pyruvate dehydrogenase E1 component subunit beta: NMK50_01890.
Step 3: [Dihydrolipoyllysine-residue acetyltransferase] S-acetyldihydrolipoyllysine <=> Acetyl-CoA + Enzyme N6-(dihydrolipoyl)lysine. Acetyl-CoA + Enzyme N6-(dihydrolipoyl)lysine <=> CoA + [Dihydrolipoyllysine-residue acetyltransferase] S-acetyldihydrolipoyllysine (R02569, EC 2.3.1.12). Catalysed by pyruvate dehydrogenase E2 component (dihydrolipoyllysine-residue acetyltransferase): NMK50_01895.
- Alternative to steps 1-3: Pyruvate => Acetyl-CoA. Pyruvate + CoA + NAD+ <=> Acetyl-CoA + CO2 + NADH + H+ (R00209, EC 1.2.1.104). Catalysed by pyruvate dehydrogenase E1 component subunit alpha: pdhA; pyruvate dehydrogenase E1 component subunit beta: NMK50_01890; dihydrolipoyl dehydrogenase: lpdA; pyruvate dehydrogenase E2 component (dihydrolipoyllysine-residue acetyltransferase): NMK50_01895.
Step 4: Enzyme N6-(dihydrolipoyl)lysine <=> Enzyme N6-(lipoyl)lysine. Reaction R07618 (lpdA), as in step 3 of module M00011.

[Citrate cycle, first carbon oxidation, oxaloacetate => 2-oxoglutarate (module M00010, complete in this genome)]
Step 1: Oxaloacetate + Acetyl-CoA <=> Citrate. Citrate + CoA <=> Acetyl-CoA + H2O + Oxaloacetate (R00351, EC 2.3.3.1). Catalysed by citrate synthase: gltA (NMK50_02215).
Step 2: Citrate <=> Isocitrate. Citrate <=> cis-Aconitate + H2O (R01325, EC 4.2.1.3). Catalysed by aconitate hydratase A / 2-methylisocitrate dehydratase: acnA (NMK50_10385). Then: Isocitrate <=> cis-Aconitate + H2O (R01900, EC 4.2.1.3). Catalysed by aconitate hydratase A / 2-methylisocitrate dehydratase: acnA. Alternatively: Citrate <=> Isocitrate (R01324, EC 4.2.1.3). Catalysed by aconitate hydratase A / 2-methylisocitrate dehydratase: acnA.
Step 3: Isocitrate => 2-Oxoglutarate. Reaction R01899 then R00268 or R00267 or R00709.

[Modules complete in this genome]
- Citrate cycle, first carbon oxidation, oxaloacetate => 2-oxoglutarate (M00010)
- Citrate cycle, second carbon oxidation, 2-oxoglutarate => oxaloacetate (M00011)
- Pyruvate oxidation, pyruvate => acetyl-CoA (M00307)
